A KEGG organism pathway
Organism: Rothia amarae (Prokaryotes > Bacteria > Actinomycetota > Rothia)
Genes are placed on KEGG's reference pathway by orthology. The organism may not use every step.
Only part of this genome's gene assignments is listed here.

Reactions
- Deamino-NAD+ => NAD+. ATP + Deamino-NAD+ + Ammonia <=> AMP + Diphosphate + NAD+ (R00189, EC 6.3.1.5). Catalysed by NAD+ synthase: nadE (IDM48_10300).
- Succinate semialdehyde => Succinate. Succinate semialdehyde + NAD+ + H2O <=> Succinate + NADH + H+ (R00713, EC 1.2.1.16). Catalysed by succinate-semialdehyde dehydrogenase / glutarate-semialdehyde dehydrogenase: IDM48_00600, IDM48_01260, IDM48_10160.
- Succinate semialdehyde => Succinate. Succinate semialdehyde + NADP+ + H2O <=> Succinate + NADPH + H+ (R00714, EC 1.2.1.16, 1.2.1.79). Catalysed by succinate-semialdehyde dehydrogenase / glutarate-semialdehyde dehydrogenase: IDM48_00600, IDM48_01260, IDM48_10160.
- Nicotinate D-ribonucleoside <=> Nicotinate. Nicotinate D-ribonucleoside + Orthophosphate <=> Nicotinate + alpha-D-Ribose 1-phosphate + H+ (R02295, EC 2.4.2.1). Catalysed by purine-nucleoside phosphorylase: IDM48_08535; purine-nucleoside phosphorylase: deoD (IDM48_00650).
- Deamino-NAD+ => Nicotinate D-ribonucleotide. Deamino-NAD+ + H2O <=> AMP + Nicotinate D-ribonucleotide (R03004, EC 3.6.1.22). Catalysed by NAD+ diphosphatase: nudC (IDM48_03945).
- NAD+ => Nicotinamide D-ribonucleotide. NAD+ + H2O <=> AMP + Nicotinamide D-ribonucleotide (R00103, EC 3.6.1.22). Catalysed by NAD+ diphosphatase: nudC.
- Nicotinamide-beta-riboside <=> Nicotinamide. Nicotinamide-beta-riboside + Orthophosphate <=> Nicotinamide + alpha-D-Ribose 1-phosphate (R02294, EC 2.4.2.1). Catalysed by purine-nucleoside phosphorylase: IDM48_08535; purine-nucleoside phosphorylase: deoD.

This pathway is Nicotinate and nicotinamide metabolism - Rothia amarae.
KEGG pathway rama00760
Class: Metabolism > Metabolism of cofactors and vitamins
